Organism: Panicum hallii
Source: MapMan bin assignment (PLAZA 5.0)

SYP5-group component (2):
Pahal.9G627700, Pahal.3G118300

SYP6-group component (2):
Pahal.5G009700 Pahal.8G041400

SYP7-group component (3):
Pahal.2G239100, Pahal.3G188700, Pahal.9G301200

Bs14-group component (2):
Pahal.1G451600, Pahal.6G306800

SFT12-group component (1):
Pahal.2G425000

MapMan bin: Vesicle trafficking > post-Golgi trafficking > target membrane fusion > membrane fusion complexes > Qc-type SNARE components
Identifier: 22.3.5.1.4
Parent bin: Vesicle trafficking > post-Golgi trafficking > target membrane fusion > membrane fusion complexes
Child terms with annotated genes: Vesicle trafficking > post-Golgi trafficking > target membrane fusion > membrane fusion complexes > Qc-type SNARE components > SYP5-group component (2); Vesicle trafficking > post-Golgi trafficking > target membrane fusion > membrane fusion complexes > Qc-type SNARE components > SYP6-group component (2); Vesicle trafficking > post-Golgi trafficking > target membrane fusion > membrane fusion complexes > Qc-type SNARE components > SYP7-group component (3); Vesicle trafficking > post-Golgi trafficking > target membrane fusion > membrane fusion complexes > Qc-type SNARE components > Bs14-group component (2); Vesicle trafficking > post-Golgi trafficking > target membrane fusion > membrane fusion complexes > Qc-type SNARE components > SFT12-group component (1)
